# Protein modification > acetylation > NatB N-terminal acetylase complex > catalytic component NAA20

Organism: Manihot esculenta
Source: MapMan bin assignment (MapMan store resource 540)

Genes assigned to this bin (1):
- LOC110618842 (N-terminal acetyltransferase B complex catalytic subunit NAA20)

Identifier: 18.2.2.1
Parent bin: Protein modification > acetylation > NatB N-terminal acetylase complex
